Organism: Lysinibacter HNR, genome GCF_029760935.1 (Actinomycetota); 3 of 18 orthologous groups of one pathway present.

- VirB4, Type IV secretion system ATPase VirB4 (COG3451): FrondiHNR_RS01220 (WP_279353440.1, 517 aa)
- VirD4, Type IV secretion/DNA transfer system ATPase VirD4/TraG/TraD (COG3505): FrondiHNR_RS01215 (WP_279353439.1, 564 aa)
- TraF, Type IV secretion/DNA transfer system protease TraF (COG4959): FrondiHNR_RS05780 (WP_279354289.1, 228 aa)
Not found in this genome: VirB1 (COG6031), VirB2 (COG3838), VirB3 (COG3702), VirB5 (COG6032), VirB6 (COG3704), VirB7 (COG6033), VirB8 (COG3736), VirB9 (COG3504), VirB10 (COG2948), VirB11 (COG0630), VirD2 (COG3843), VirJ (COG3946), TrbD (COG5268), TrbF (COG3701), TrbL (COG3846)

Pathway or system: Type IV secretion system.
